Organism: Ephemeroptericola cinctiostellae. Proteins placed by automatic annotation (unreviewed entries).

Member: 6-carboxytetrahydropterin synthase (EC 4.1.2.50). Genes: queD (DTO96_102068, A0A345DD83)
  7,8-dihydroneopterin 3'-triphosphate + H2O = 6-carboxy-5,6,7,8-tetrahydropterin + triphosphate + acetaldehyde + 2 H(+) [RHEA:27966]
Member: 7-carboxy-7-deazaguanine synthase (EC 4.3.99.3). Genes: queE (DTO96_102067, A0A345DD82)
  6-carboxy-5,6,7,8-tetrahydropterin + H(+) = 7-carboxy-7-carbaguanine + NH4(+) [RHEA:27974]
Member: 7-cyano-7-deazaguanine synthase (EC 6.3.4.20). Genes: queC (DTO96_102069, A0A345DD84)
  7-carboxy-7-carbaguanine + NH4(+) + 2 ATP = 7-cyano-7-carbaguanine + 2 AMP + 2 diphosphate + 2 H(+) [RHEA:27982]

Pathway: 7-cyano-7-deazaguanine biosynthesis (purine metabolism) in Ephemeroptericola cinctiostellae.
